Clusters of the STRING functional association network
Organism: Shewanella frigidimarina NCIMB 400

Cryptochrome/DNA photolyase, FAD-binding domain-like superfamily, and Flavin reductase like domain: SFRI_RS04030, SFRI_RS21185, SFRI_RS04035, SFRI_RS10475, SFRI_RS13155
Protease binding, and Stomatin/HflK family: SFRI_RS17525, SFRI_RS17530, SFRI_RS17535, SFRI_RS18620, SFRI_RS18625
Mixed, incl. Regulation of RNA stability, and Undecaprenyl-diphosphatase activity: SFRI_RS15710, SFRI_RS15715, SFRI_RS15720, SFRI_RS15725, SFRI_RS15730, bamJ
Mostly uncharacterized, incl. Putative zinc- or iron-chelating domain, and Collagenase: rlmF, SFRI_RS03995, SFRI_RS04295, SFRI_RS04545, SFRI_RS05630, SFRI_RS08125, SFRI_RS08130, SFRI_RS08865, SFRI_RS10690, SFRI_RS10710, SFRI_RS12560, SFRI_RS21540, SFRI_RS13065, SFRI_RS13865, SFRI_RS16745, SFRI_RS16750, SFRI_RS16755
Mixed, incl. Putative zinc- or iron-chelating domain, and Collagenase: SFRI_RS04545, SFRI_RS05630, SFRI_RS08865, SFRI_RS10690, SFRI_RS10710, SFRI_RS21540, SFRI_RS13065, SFRI_RS13865, SFRI_RS16745, SFRI_RS16750, SFRI_RS16755
Mixed, incl. Phosphoglycolate phosphatase activity, and Galactose-binding-like domain superfamily: SFRI_RS08865, SFRI_RS21540, SFRI_RS13865, SFRI_RS16745, SFRI_RS16750, SFRI_RS16755
Putative zinc- or iron-chelating domain, and Collagenase: SFRI_RS04545, SFRI_RS05630, SFRI_RS10690, SFRI_RS10710, SFRI_RS13065
Pseudouridine synthase, RluA-like, conserved site, and Sulfatase: SFRI_RS01270, SFRI_RS04000, trhO, SFRI_RS13935, SFRI_RS15510
Mixed, incl. MltA-interacting MipA, and Predicted membrane protein (DUF2238): SFRI_RS01225, SFRI_RS02640, Sfri_1403, SFRI_RS15765, SFRI_RS15770, ompV, SFRI_RS15805, SFRI_RS15810
Mostly uncharacterized, incl. Microbody, and Bactofilin A/B: SFRI_RS01955, SFRI_RS06395, SFRI_RS06400, SFRI_RS06625, SFRI_RS06795, SFRI_RS06805, SFRI_RS06810, SFRI_RS11010, yghU, SFRI_RS12860, SFRI_RS18615, SFRI_RS18635, SFRI_RS18640, SFRI_RS18645, SFRI_RS19885, SFRI_RS19890
Mixed, incl. Methyladenine glycosylase, and Thioesterase-like superfamily: SFRI_RS01955, SFRI_RS06395, SFRI_RS06400, SFRI_RS06625, SFRI_RS06795, SFRI_RS06805, SFRI_RS11010, yghU, SFRI_RS19885, SFRI_RS19890
Mixed, incl. Methyladenine glycosylase, and Thioesterase-like superfamily: SFRI_RS01955, SFRI_RS06795, SFRI_RS06805, SFRI_RS19885, SFRI_RS19890
Mixed, incl. Domain of unknown function DUF4145, and Glutathione S-transferase, C-terminal domain: SFRI_RS06395, SFRI_RS06400, SFRI_RS06625, SFRI_RS11010, yghU
Mixed, incl. Microbody, and Bactofilin A/B: SFRI_RS06810, SFRI_RS12860, SFRI_RS18615, SFRI_RS18635, SFRI_RS18640, SFRI_RS18645
Mostly uncharacterized, incl. Chloroalkane and chloroalkene degradation, and Aldehyde catabolic process: SFRI_RS00230, SFRI_RS00240, SFRI_RS00245, SFRI_RS00250, SFRI_RS00360, SFRI_RS00365, SFRI_RS02270, SFRI_RS02955, SFRI_RS02960, SFRI_RS04080, SFRI_RS04555, bla, SFRI_RS04565, SFRI_RS04570, SFRI_RS04575, SFRI_RS04815, SFRI_RS04820, SFRI_RS04825, SFRI_RS06415, SFRI_RS08305, SFRI_RS08410, SFRI_RS08415, SFRI_RS08420, SFRI_RS09155, SFRI_RS21665, SFRI_RS09165, SFRI_RS10490, SFRI_RS10495, SFRI_RS10500, SFRI_RS10505, SFRI_RS10510, SFRI_RS10525, SFRI_RS10530, SFRI_RS10580, SFRI_RS12015, SFRI_RS21045, yiaY, SFRI_RS14480, SFRI_RS15430, SFRI_RS16050, SFRI_RS16125, fghA, SFRI_RS17660, gfa, SFRI_RS17705, gfa-2, SFRI_RS17715, tpm, SFRI_RS18010, SFRI_RS18630, SFRI_RS18910, SFRI_RS18995, SFRI_RS20190, elbB, SFRI_RS20875, Sfri_4067
Mixed, incl. Chloroalkane and chloroalkene degradation, and Aldehyde catabolic process: SFRI_RS02270, SFRI_RS04080, SFRI_RS04555, bla, SFRI_RS04565, SFRI_RS04570, SFRI_RS04575, SFRI_RS06415, SFRI_RS08305, SFRI_RS08410, SFRI_RS08415, SFRI_RS08420, SFRI_RS10490, SFRI_RS10495, SFRI_RS10500, SFRI_RS10505, SFRI_RS10510, SFRI_RS10525, SFRI_RS10530, SFRI_RS10580, SFRI_RS12015, SFRI_RS21045, yiaY, SFRI_RS14480, SFRI_RS15430, SFRI_RS16050, SFRI_RS16125, fghA, SFRI_RS17660, gfa, SFRI_RS17705, gfa-2, SFRI_RS17715, tpm, SFRI_RS18010, SFRI_RS18630, SFRI_RS18910, SFRI_RS18995, SFRI_RS20190, elbB, SFRI_RS20875, Sfri_4067
Mixed, incl. Chloroalkane and chloroalkene degradation, and Aldehyde catabolic process: SFRI_RS04555, bla, SFRI_RS04565, SFRI_RS04570, SFRI_RS04575, SFRI_RS06415, SFRI_RS08305, SFRI_RS10490, SFRI_RS10495, SFRI_RS10500, SFRI_RS10505, SFRI_RS10510, SFRI_RS10525, SFRI_RS10530, SFRI_RS10580, yiaY, SFRI_RS14480, SFRI_RS16125, fghA, SFRI_RS17660, gfa, SFRI_RS17705, gfa-2, SFRI_RS17715, SFRI_RS18910, SFRI_RS18995, SFRI_RS20875
Mostly uncharacterized, incl. Metallo-beta-lactamase superfamily, and Sulfotransferase family: SFRI_RS04555, bla, SFRI_RS04565, SFRI_RS04570, SFRI_RS04575, SFRI_RS06415, SFRI_RS08305, SFRI_RS10490, SFRI_RS10495, SFRI_RS10500, SFRI_RS10505, SFRI_RS10510, SFRI_RS10525, SFRI_RS10530, SFRI_RS16125, SFRI_RS18995
Mostly uncharacterized, incl. Bile acid:sodium symporter, and Glucose/Sorbosone dehydrogenase: SFRI_RS06415, SFRI_RS08305, SFRI_RS10490, SFRI_RS10495, SFRI_RS10500, SFRI_RS10505, SFRI_RS10510, SFRI_RS10525, SFRI_RS10530, SFRI_RS16125, SFRI_RS18995
Mixed, incl. Bile acid:sodium symporter, and Nitroreductase: SFRI_RS10490, SFRI_RS10495, SFRI_RS10500, SFRI_RS10505, SFRI_RS10510
Mixed, incl. Sulfotransferase family, and ABC1 atypical kinase-like domain: SFRI_RS04555, bla, SFRI_RS04565, SFRI_RS04570, SFRI_RS04575
Chloroalkane and chloroalkene degradation, and Cellular response to aldehyde: SFRI_RS10580, yiaY, fghA, SFRI_RS17660, gfa, SFRI_RS17705, gfa-2, SFRI_RS17715, SFRI_RS18910, SFRI_RS20875
Cellular response to aldehyde, and Ethanol oxidation: fghA, SFRI_RS17660, gfa, gfa-2, SFRI_RS20875
Mostly uncharacterized, incl. Cadherin-like, and Regulation of lipid metabolic process: SFRI_RS02270, SFRI_RS04080, SFRI_RS12015, SFRI_RS21045, SFRI_RS15430, tpm, SFRI_RS18010, SFRI_RS18630, SFRI_RS20190, elbB, Sfri_4067
Mixed, incl. Cadherin-like, and Alpha/beta hydrolase family: SFRI_RS02270, SFRI_RS12015, SFRI_RS21045, SFRI_RS15430, SFRI_RS18630
Mostly uncharacterized, incl. WD repeat, and Beta-Casp domain: SFRI_RS00370, SFRI_RS00650, SFRI_RS01245, SFRI_RS03020, alaS, SFRI_RS06335, SFRI_RS06685, SFRI_RS09495, SFRI_RS10715, SFRI_RS10720, SFRI_RS11000, SFRI_RS21035, SFRI_RS13515, SFRI_RS13950, SFRI_RS13955, SFRI_RS13960, SFRI_RS13965, SFRI_RS13970, SFRI_RS14585, SFRI_RS14645, apaH, SFRI_RS16710, rapA, SFRI_RS18515, SFRI_RS19140, gpmI
Mixed, incl. SpoIIAA-like, and PKD domain: SFRI_RS00230, SFRI_RS00240, SFRI_RS00245, SFRI_RS00250, SFRI_RS02955, SFRI_RS02960, SFRI_RS04815, SFRI_RS04820, SFRI_RS04825, SFRI_RS09155, SFRI_RS21665, SFRI_RS09165
Mixed, incl. SpoIIAA-like, and Universal stress protein A family: SFRI_RS02955, SFRI_RS02960, SFRI_RS04815, SFRI_RS04820, SFRI_RS04825
Mostly uncharacterized, incl. WD repeat, and Beta-Casp domain: SFRI_RS00370, SFRI_RS00650, SFRI_RS01245, SFRI_RS03020, alaS, SFRI_RS06335, SFRI_RS06685, SFRI_RS09495, SFRI_RS10715, SFRI_RS10720, SFRI_RS11000, SFRI_RS21035, SFRI_RS13515, SFRI_RS14585, SFRI_RS14645, apaH, SFRI_RS16710, rapA, SFRI_RS18515, SFRI_RS19140, gpmI
Mixed, incl. WD repeat, and Beta-Casp domain: SFRI_RS00650, SFRI_RS01245, SFRI_RS03020, alaS, SFRI_RS06335, SFRI_RS06685, SFRI_RS09495, SFRI_RS21035, SFRI_RS13515, SFRI_RS14585, apaH, SFRI_RS16710, rapA, SFRI_RS18515, SFRI_RS19140, gpmI
Mostly uncharacterized, incl. NADH:flavin oxidoreductase / NADH oxidase family, and DNA-binding HTH domain, TetR-type: SFRI_RS01195, SFRI_RS01200, SFRI_RS01205, SFRI_RS03735, SFRI_RS03840, SFRI_RS03875, SFRI_RS05620, SFRI_RS05625, SFRI_RS06635, SFRI_RS06640, SFRI_RS06705, SFRI_RS06715, SFRI_RS07200, SFRI_RS07205, SFRI_RS07210, SFRI_RS07225, SFRI_RS07780, SFRI_RS07785, SFRI_RS07790, SFRI_RS07795, SFRI_RS07800, SFRI_RS07805, SFRI_RS07810, SFRI_RS07815, SFRI_RS09465, SFRI_RS10650, SFRI_RS10700, SFRI_RS10800, SFRI_RS11015, SFRI_RS12530, SFRI_RS12885, SFRI_RS13135, SFRI_RS13140, SFRI_RS14555, SFRI_RS14560, SFRI_RS14565, SFRI_RS15270, SFRI_RS15275, SFRI_RS15280, SFRI_RS15285, SFRI_RS15290, SFRI_RS15295, SFRI_RS15300, SFRI_RS15305, SFRI_RS15310, SFRI_RS15340, SFRI_RS15345, SFRI_RS15350, SFRI_RS16015, SFRI_RS16020, SFRI_RS16025, SFRI_RS16030, SFRI_RS16035, SFRI_RS16045, SFRI_RS17650, SFRI_RS19050, SFRI_RS20335, SFRI_RS20480, SFRI_RS20615
Mixed, incl. NADH:flavin oxidoreductase / NADH oxidase family, and DNA-binding HTH domain, TetR-type: SFRI_RS01195, SFRI_RS01200, SFRI_RS01205, SFRI_RS03840, SFRI_RS03875, SFRI_RS05620, SFRI_RS05625, SFRI_RS06705, SFRI_RS06715, SFRI_RS07200, SFRI_RS07205, SFRI_RS07210, SFRI_RS07225, SFRI_RS09465, SFRI_RS10650, SFRI_RS10700, SFRI_RS10800, SFRI_RS11015, SFRI_RS12530, SFRI_RS12885, SFRI_RS13135, SFRI_RS13140, SFRI_RS14555, SFRI_RS14560, SFRI_RS14565, SFRI_RS16015, SFRI_RS16020, SFRI_RS16025, SFRI_RS16030, SFRI_RS16035, SFRI_RS16045, SFRI_RS19050, SFRI_RS20335, SFRI_RS20480
Mixed, incl. Tetracyclin repressor-like, C-terminal domain superfamily, and L-2-Haloacid dehalogenase: SFRI_RS03840, SFRI_RS03875, SFRI_RS07200, SFRI_RS07205, SFRI_RS07210, SFRI_RS09465, SFRI_RS10700, SFRI_RS11015, SFRI_RS13135, SFRI_RS13140, SFRI_RS14555, SFRI_RS14560, SFRI_RS14565, SFRI_RS16015, SFRI_RS16020, SFRI_RS16025, SFRI_RS16030, SFRI_RS16035, SFRI_RS16045, SFRI_RS19050, SFRI_RS20335, SFRI_RS20480
Mixed, incl. Tetracyclin repressor-like, C-terminal domain superfamily, and L-2-Haloacid dehalogenase: SFRI_RS03875, SFRI_RS07200, SFRI_RS07205, SFRI_RS07210, SFRI_RS09465, SFRI_RS11015, SFRI_RS13135, SFRI_RS13140, SFRI_RS14555, SFRI_RS14560, SFRI_RS14565, SFRI_RS20335, SFRI_RS20480
Mixed, incl. L-2-Haloacid dehalogenase, and AhpD-like: SFRI_RS03875, SFRI_RS11015, SFRI_RS14555, SFRI_RS14560, SFRI_RS14565, SFRI_RS20335
Mixed, incl. Beta-Casp domain, and WD repeat: SFRI_RS00650, SFRI_RS09495, SFRI_RS14585, SFRI_RS16710, SFRI_RS18515, gpmI
Mixed, incl. Response to acidic pH, and Quinone oxidoreductase/zeta-crystallin, conserved site: SFRI_RS07200, SFRI_RS07205, SFRI_RS07210, SFRI_RS13135, SFRI_RS13140
Polysaccharide catabolic process, and Parallel beta-helix repeats: SFRI_RS16015, SFRI_RS16020, SFRI_RS16025, SFRI_RS16030, SFRI_RS16035
Nitrotoluene metabolic process, and NADPH dehydrogenase activity: SFRI_RS05620, SFRI_RS05625, SFRI_RS07225, SFRI_RS10650, SFRI_RS10800, SFRI_RS12530, SFRI_RS12885
Mixed, incl. Curlin associated, and ATP-binding cassette (ABC) transporter complex, substrate-binding subunit-containing: SFRI_RS03735, SFRI_RS06635, SFRI_RS06640, SFRI_RS07780, SFRI_RS07785, SFRI_RS07790, SFRI_RS07795, SFRI_RS07800, SFRI_RS07805, SFRI_RS07810, SFRI_RS07815, SFRI_RS15270, SFRI_RS15275, SFRI_RS15280, SFRI_RS15285, SFRI_RS15290, SFRI_RS15295, SFRI_RS15300, SFRI_RS15305, SFRI_RS15310, SFRI_RS15340, SFRI_RS15345, SFRI_RS15350, SFRI_RS17650, SFRI_RS20615
